Organism: Spirodela polyrhiza
Source: MapMan bin assignment (PLAZA 5.0)

Ribonuclease activities (12):
Spipo12G0019600, Spipo14G0010700, Spipo18G0032300, Spipo2G0010000, Spipo4G0016000, Spipo4G0111300, Spipo6G0004600, Spipo6G0016800, Spipo7G0051400, Spipo8G0048300, Spipo8G0057000, Spipo8G0060500

Plastidial mRNA stabilisation (5):
Spipo0G0089200, Spipo13G0037100, Spipo1G0003300, Spipo4G0038700, Spipo9G0065700

Modification (78):
Spipo9G0047800, Spipo4G0007600, Spipo17G0047400, Spipo4G0029900, Spipo2G0063100, Spipo12G0038700, Spipo0G0034900, Spipo3G0015100, Spipo8G0016800, Spipo9G0017200, Spipo21G0028800, Spipo1G0022800, Spipo4G0024600, Spipo0G0141000, Spipo15G0007000, Spipo6G0013100, Spipo5G0067000, Spipo21G0030700, Spipo12G0048300, Spipo20G0017200, Spipo5G0005300, Spipo3G0052400, Spipo1G0089800, Spipo0G0053100, Spipo21G0004300,
Spipo21G0010800, Spipo26G0018000, Spipo5G0057100, Spipo1G0044700, Spipo3G0013900, Spipo3G0096600, Spipo0G0021700, Spipo19G0011800, Spipo22G0011800, Spipo7G0022800, Spipo8G0011200, Spipo0G0075200, Spipo15G0035400, Spipo4G0096400, Spipo10G0019700, Spipo29G0006000, Spipo11G0000100, Spipo3G0076500, Spipo28G0018900, Spipo1G0054900, Spipo15G0008800, Spipo0G0080500, Spipo21G0008200, Spipo13G0019900, Spipo32G0008100,
Spipo8G0049800, Spipo9G0007500, Spipo12G0014800, Spipo4G0048400, Spipo4G0101700, Spipo2G0013200, Spipo15G0025900, Spipo2G0111300, Spipo22G0011500, Spipo2G0019700, Spipo0G0068100, Spipo3G0096900, Spipo27G0020800, Spipo3G0022100, Spipo9G0056900, Spipo15G0007600, Spipo13G0020500, Spipo2G0085700, Spipo32G0006100, Spipo11G0063500, Spipo1G0104100, Spipo1G0048500, Spipo19G0019700, Spipo5G0078000, Spipo13G0000600,
Spipo32G0004400, Spipo2G0059800, Spipo6G0056300

Pre-mRNA splicing (35):
Spipo0G0008000, Spipo0G0019300, Spipo0G0091800, Spipo0G0095500, Spipo0G0119600, Spipo10G0009000, Spipo10G0045600, Spipo10G0049400, Spipo11G0065400, Spipo12G0009800, Spipo12G0062200, Spipo12G0063900, Spipo14G0041000, Spipo15G0004900, Spipo17G0002600, Spipo18G0007200, Spipo18G0009200, Spipo19G0034000, Spipo1G0087600, Spipo21G0033100, Spipo21G0043500, Spipo23G0031900, Spipo27G0004300, Spipo2G0019800, Spipo2G0065200,
Spipo32G0008000, Spipo3G0082100, Spipo3G0093300, Spipo5G0044200, Spipo5G0071700, Spipo6G0020300, Spipo6G0042000, Spipo7G0017600, Spipo8G0007300, Spipo9G0009300

Post-transcriptional gene expression regulation (12):
Spipo12G0055800, Spipo21G0017400, Spipo23G0031700, Spipo27G0015300, Spipo2G0079600, Spipo2G0095100, Spipo2G0099400, Spipo5G0062600, Spipo8G0011400, Spipo8G0022900, Spipo8G0028000, Spipo9G0053800

MapMan bin: RNA processing > organelle machinery
Identifier: 16.11
Parent bin: RNA processing
Child terms with annotated genes: RNA processing > organelle machinery > ribonuclease activities (12); RNA processing > organelle machinery > plastidial mRNA stabilisation (5); RNA processing > organelle machinery > RNA modification (78); RNA processing > organelle machinery > pre-mRNA splicing (35); RNA processing > organelle machinery > post-transcriptional gene expression regulation (12)
